Glycerophospholipid metabolism - Flavobacteriaceae bacterium AU392
KEGG pathway fbq00564
Organism: Flavobacteriaceae bacterium AU392 (Prokaryotes > Bacteria > Bacteroidota > unclassified Flavobacteriaceae)
Derived from the reference map by orthology, which does not show that the pathway is active here.
Class: Metabolism > Lipid metabolism

Phosphatidylethanolamine (PE) biosynthesis, PA => PS => PE (module M00093, complete in this genome)
(1) Phosphatidate => CDP-diacylglycerol. CTP + Phosphatidate <=> Diphosphate + CDP-diacylglycerol (R01799, EC 2.7.7.41). Catalysed by phosphatidate cytidylyltransferase: D1817_12445.
(2) CDP-diacylglycerol => Phosphatidylserine. CDP-diacylglycerol + L-Serine <=> CMP + Phosphatidylserine (R01800, EC 2.7.8.8). Catalysed by CDP-diacylglycerol---serine O-phosphatidyltransferase: D1817_12840.
(3) Phosphatidylserine => Phosphatidylethanolamine. Phosphatidylserine <=> Phosphatidylethanolamine + CO2 (R02055, EC 4.1.1.65). Catalysed by phosphatidylserine decarboxylase: D1817_12450.

Further reactions
* 1,2-Diacyl-sn-glycerol => Phosphatidate. ATP + 1,2-Diacyl-sn-glycerol <=> ADP + Phosphatidate (R02240, EC 2.7.1.107). Catalysed by diacylglycerol kinase (ATP): D1817_07925.
* sn-Glycerol 3-phosphate <=> Glycerone phosphate. sn-Glycerol 3-phosphate + NAD+ <=> Glycerone phosphate + NADH + H+ (R00842, EC 1.1.1.94). Catalysed by glycerol-3-phosphate dehydrogenase (NAD(P)+): D1817_02360.
* 1-Acyl-sn-glycerol 3-phosphate => Phosphatidate. Phosphatidate + CoA <=> 1-Acyl-sn-glycerol 3-phosphate + Acyl-CoA (R02241, EC 2.3.1.51). Catalysed by 1-acyl-sn-glycerol-3-phosphate acyltransferase: D1817_00990, D1817_01210.
* sn-Glycerol 3-phosphate <=> Glycerone phosphate. sn-Glycerol 3-phosphate + NADP+ <=> Glycerone phosphate + NADPH + H+ (R00844, EC 1.1.1.94). Catalysed by glycerol-3-phosphate dehydrogenase (NAD(P)+): D1817_02360.
* CDP-diacylglycerol => Phosphatidylglycerophosphate. CDP-diacylglycerol + sn-Glycerol 3-phosphate <=> CMP + Phosphatidylglycerophosphate (R01801, EC 2.7.8.5). Catalysed by CDP-diacylglycerol---glycerol-3-phosphate 3-phosphatidyltransferase: D1817_11025.

Modules complete in this genome
* Phosphatidylethanolamine (PE) biosynthesis, PA => PS => PE (M00093)
